Organism: Rattus norvegicus (translated from human by orthology)
Evidence: text mining, prediction, high-throughput screens or automatic expansion of pathway diagrams; not curated as such by hand

Text-mined or predicted regulation:
1. Prkacb acts on [this gene product] [NetworKIN; PMID 17570479]
2. Prkdc acts on [this gene product] [NetworKIN; PMID 17570479]
3. Zfp263 regulates transcription of [this gene product] [ENCODE-proximal, PAZAR, DoRothEA confidence D; PMID 19887448]
4. Transcription factors without a cited paper, each regulates transcription of [this gene product]: A0A8I5ZMQ8, Egr1, Ets1, Foxa1, Foxp1, Mitf, Tfap2c [PAZAR, DoRothEA confidence D]; A6IQQ6, E2f6, Irf2, Relb, Sp4, Thap1 [ReMap, DoRothEA confidence D]; Spi1 [ARACNe-GTEx, ENCODE-proximal, PAZAR, DoRothEA confidence D]
5. Phosphorylation at Ser20 by Snrk [PhosphoNetworks]
6. Phosphorylation at Ser42 by Snrk [PhosphoNetworks]
7. Phosphorylation at Ser45 by Snrk [PhosphoNetworks]
8. Phosphorylation at Ser258 by Prkdc [KEA; PMID 17570479]; Snrk [PhosphoNetworks]
9. Phosphorylation at Thr494 by Prkacb [KEA; PMID 17570479]

Target: Rgs14
Identifier: O08773
Protein name: Regulator of G protein signaling 14